Organism: Afipia felis. Proteins placed by automatic annotation (unreviewed entries).

Sub-pathway: UDP-alpha-D-glucuronate from UDP-alpha-D-glucose
Step 1 of 1: UDP-glucose 6-dehydrogenase (EC 1.1.1.22). Genes: tuaD_1 (BN961_01481, A0A090MP78), tuaD_2 (BN961_04084, A0A090MWG7)
  UDP-alpha-D-glucose + 2 NAD(+) + H2O = UDP-alpha-D-glucuronate + 2 NADH + 3 H(+) [RHEA:23596]

Pathway: UDP-alpha-D-glucuronate biosynthesis (nucleotide-sugar biosynthesis) in Afipia felis.
